Novobiocin biosynthesis - Nocardia brasiliensis
KEGG pathway nbr00401
Organism: Nocardia brasiliensis (Prokaryotes > Bacteria > Actinomycetota > Nocardia)
The steps and any description are KEGG's general ones. This genome's genes are matched to them by orthology.
Class: Metabolism > Biosynthesis of other secondary metabolites

## Reactions
- L-Tyrosine <=> 3-(4-Hydroxyphenyl)pyruvate. L-Tyrosine + 2-Oxoglutarate <=> 3-(4-Hydroxyphenyl)pyruvate + L-Glutamate (R00734, EC 2.6.1.1, 2.6.1.9). Catalysed by aspartate aminotransferase: O3I_023645, O3I_034065; histidinol-phosphate aminotransferase: O3I_000975, O3I_011000, O3I_012320, O3I_017180, O3I_023635, O3I_023665, O3I_023875, O3I_041050.
- Prephenate => 3-(4-Hydroxyphenyl)pyruvate. Prephenate + NAD+ <=> 3-(4-Hydroxyphenyl)pyruvate + CO2 + NADH + H+ (R01728, EC 1.3.1.12). Catalysed by prephenate dehydrogenase: O3I_001060.
